# Cyanoamino acid metabolism - Ketogulonicigenium vulgare Y25
KEGG pathway kvu00460
Organism: Ketogulonicigenium vulgare Y25 (Prokaryotes > Bacteria > Alphaproteobacteria > Ketogulonicigenium)
Derived from the reference map by orthology, which does not show that the pathway is active here.
Class: Metabolism > Metabolism of other amino acids

Reactions
  L-Asparagine => L-Aspartate. L-Asparagine + H2O <=> L-Aspartate + Ammonia (R00485, EC 3.5.1.1). Catalysed by L-asparaginase: EIO_0543, ansB (EIO_1831).
  3-Cyano-L-alanine => gamma-Glutamyl-beta-cyanoalanine. 3-Cyano-L-alanine + L-Glutamate <=> gamma-Glutamyl-beta-cyanoalanine + H2O (R03970, EC 2.3.2.2). Catalysed by gamma-glutamyltranspeptidase / glutathione hydrolase: EIO_2305, EIO_2912, EIO_3014.
  3-Aminopropiononitrile => gamma-Glutamyl-beta-aminopropiononitrile. 3-Aminopropiononitrile + L-Glutamate <=> gamma-Glutamyl-beta-aminopropiononitrile + H2O (R03971, EC 2.3.2.2). Catalysed by gamma-glutamyltranspeptidase / glutathione hydrolase: EIO_2305, EIO_2912, EIO_3014.
  Dhurrin => (S)-4-Hydroxymandelonitrile. Dhurrin + H2O <=> (S)-4-Hydroxymandelonitrile + beta-D-Glucose (R10035, EC 3.2.1.21). Catalysed by beta-glucosidase: EIO_0664, EIO_1445; beta-glucosidase: EIO_1873.
  Glycine <=> L-Serine. 5,10-Methylenetetrahydrofolate + Glycine + H2O <=> Tetrahydrofolate + L-Serine (R00945, EC 2.1.2.1). Catalysed by glycine hydroxymethyltransferase: glyA (EIO_2173).
  Prunasin => Mandelonitrile. Prunasin + H2O <=> Mandelonitrile + D-Glucose (R02558, EC 3.2.1.21). Catalysed by beta-glucosidase: EIO_0664, EIO_1445; beta-glucosidase: EIO_1873.
  Amygdalin => Prunasin. Prunasin + D-Glucose <=> Amygdalin + H2O (R02985, EC 3.2.1.21). Catalysed by beta-glucosidase: EIO_0664, EIO_1445; beta-glucosidase: EIO_1873.
  Lotaustralin => (2R)-2-Hydroxy-2-methylbutanenitrile. Lotaustralin + H2O <=> (2R)-2-Hydroxy-2-methylbutanenitrile + beta-D-Glucose (R10039, EC 3.2.1.21). Catalysed by beta-glucosidase: EIO_0664, EIO_1445; beta-glucosidase: EIO_1873.
  Linamarin => Acetone cyanohydrin. Linamarin + H2O <=> Acetone cyanohydrin + beta-D-Glucose (R10040, EC 3.2.1.21). Catalysed by beta-glucosidase: EIO_0664, EIO_1445; beta-glucosidase: EIO_1873.

Compounds on the reference map, across all species
Ammonia; Glycine; L-Aspartate; L-Serine; L-Phenylalanine; L-Tyrosine; L-Cysteine; L-Asparagine; L-Valine; Glutamate; L-Isoleucine; Formamide; Mandelonitrile; Prunasin; Hydrogen cyanide; Alanine; Linamarin; 3-Cyano-L-alanine; Acetone cyanohydrin; N-Hydroxy-L-tyrosine; (E)-2-Methylpropanal oxime; (S)-4-Hydroxymandelonitrile; (E)-4-Hydroxyphenylacetaldoxime; Dhurrin; 3-Aminopropiononitrile; gamma-Glutamyl-beta-cyanoalanine; alpha-Aminopropiononitrile; gamma-Amino-gamma-cyanobutanoate; gamma-Glutamyl-beta-aminopropiononitrile; Amygdalin; Lotaustralin; N,N-Dihydroxy-L-tyrosine; Phenylacetonitrile; (Z)-Phenylacetaldehyde oxime; (2R)-2-Hydroxy-2-methylbutanenitrile; (E)-2-Methylbutanal oxime; N-Hydroxy-L-phenylalanine; (E)-Phenylacetaldoxime; N,N-Dihydroxy-L-phenylalanine; N-Hydroxy-L-isoleucine; N,N-Dihydroxy-L-isoleucine; (Z)-2-Methylbutanal oxime; N-Hydroxy-L-valine; N,N-Dihydroxy-L-valine; (Z)-2-Methylpropanal oxime

Related pathways
  Alanine, aspartate and glutamate metabolism; Glycine, serine and threonine metabolism; Cysteine and methionine metabolism; Valine, leucine and isoleucine biosynthesis; Tyrosine metabolism; Phenylalanine metabolism; beta-Alanine metabolism; Selenocompound metabolism; D-Amino acid metabolism; Glutathione metabolism; Nitrogen metabolism
